DUMP biosynthesis in Acetobacter senegalensis

Class: Pyrimidine metabolism. Proteins placed by automatic annotation (unreviewed entries).

Sub-pathway: dUMP from dCTP (dUTP route)
Step 1 of 2: dCTP deaminase (EC 3.5.4.13). Genes: dcd (ASN_2049, A0A0U5FNN2)
  dCTP + H2O + H(+) = dUTP + NH4(+) [RHEA:22680]
Step 2 of 2: dUTP diphosphatase (EC 3.6.1.23). Genes: dut (ASN_3611, A0A0U5EZM4)
  dUTP + H2O = dUMP + diphosphate + H(+) [RHEA:10248]
